# Lysine biosynthesis - Caldimicrobium thiodismutans
KEGG pathway cthi00300
Organism: Caldimicrobium thiodismutans (Prokaryotes > Bacteria > Thermodesulfobacteriota > Caldimicrobium)
Projected from a reference pathway through KEGG orthologs, so not all of it need apply to this organism.
Class: Metabolism > Amino acid metabolism

Lysine biosynthesis, DAP aminotransferase pathway, aspartate => lysine (module M00527, complete in this genome)
(1) L-Aspartate => 4-Phospho-L-aspartate. ATP + L-Aspartate <=> ADP + 4-Phospho-L-aspartate (R00480, EC 2.7.2.4). Catalysed by aspartate kinase: THC_1593.
(2) 4-Phospho-L-aspartate => L-Aspartate 4-semialdehyde. L-Aspartate 4-semialdehyde + Orthophosphate + NADP+ <=> 4-Phospho-L-aspartate + NADPH + H+ (R02291, EC 1.2.1.11). Catalysed by aspartate-semialdehyde dehydrogenase: THC_0739.
(3) L-Aspartate 4-semialdehyde => (2S,4S)-4-Hydroxy-2,3,4,5-tetrahydrodipicolinate. L-Aspartate 4-semialdehyde + Pyruvate <=> (2S,4S)-4-Hydroxy-2,3,4,5-tetrahydrodipicolinate + H2O (R10147, EC 4.3.3.7). Catalysed by 4-hydroxy-tetrahydrodipicolinate synthase: THC_1115.
(4) (2S,4S)-4-Hydroxy-2,3,4,5-tetrahydrodipicolinate => 2,3,4,5-Tetrahydrodipicolinate. 2,3,4,5-Tetrahydrodipicolinate + NAD+ + H2O <=> (2S,4S)-4-Hydroxy-2,3,4,5-tetrahydrodipicolinate + NADH + H+ (R04198, EC 1.17.1.8). Catalysed by 4-hydroxy-tetrahydrodipicolinate reductase: THC_1406. Alternatively: 2,3,4,5-Tetrahydrodipicolinate + NADP+ + H2O <=> (2S,4S)-4-Hydroxy-2,3,4,5-tetrahydrodipicolinate + NADPH + H+ (R04199, EC 1.17.1.8). Catalysed by 4-hydroxy-tetrahydrodipicolinate reductase: THC_1406.
(5) 2,3,4,5-Tetrahydrodipicolinate <=> LL-2,6-Diaminoheptanedioate. LL-2,6-Diaminoheptanedioate + 2-Oxoglutarate <=> 2,3,4,5-Tetrahydrodipicolinate + L-Glutamate + H2O (R07613, EC 2.6.1.83). Catalysed by LL-diaminopimelate aminotransferase: THC_0989.
(6) LL-2,6-Diaminoheptanedioate <=> meso-2,6-Diaminoheptanedioate (R02735, EC 5.1.1.7). Catalysed by diaminopimelate epimerase: THC_1114.
(7) meso-2,6-Diaminoheptanedioate => L-Lysine. meso-2,6-Diaminoheptanedioate <=> L-Lysine + CO2 (R00451, EC 4.1.1.20). Catalysed by diaminopimelate decarboxylase: THC_1517.

Further reactions
- N-Succinyl-2-L-amino-6-oxoheptanedioate <=> N-Succinyl-LL-2,6-diaminoheptanedioate. N-Succinyl-LL-2,6-diaminoheptanedioate + 2-Oxoglutarate <=> N-Succinyl-2-L-amino-6-oxoheptanedioate + L-Glutamate (R04475, EC 2.6.1.17). Catalysed by acetylornithine/N-succinyldiaminopimelate aminotransferase: THC_1463.
- meso-2,6-Diaminoheptanedioate => UDP-N-acetylmuramoyl-L-alanyl-gamma-D-glutamyl-meso-2,6-diaminopimelate. ATP + UDP-N-acetylmuramoyl-L-alanyl-D-glutamate + meso-2,6-Diaminoheptanedioate <=> ADP + Orthophosphate + UDP-N-acetylmuramoyl-L-alanyl-gamma-D-glutamyl-meso-2,6-diaminopimelate (R02788, EC 6.3.2.13). Catalysed by UDP-N-acetylmuramoyl-L-alanyl-D-glutamate--2,6-diaminopimelate ligase: THC_0792.
- UDP-N-acetylmuramoyl-L-alanyl-gamma-D-glutamyl-meso-2,6-diaminopimelate => UDP-N-acetylmuramoyl-L-alanyl-D-glutamyl-6-carboxy-L-lysyl-D-alanyl-D-alanine. ATP + UDP-N-acetylmuramoyl-L-alanyl-gamma-D-glutamyl-meso-2,6-diaminopimelate + D-Alanyl-D-alanine <=> ADP + Orthophosphate + UDP-N-acetylmuramoyl-L-alanyl-D-glutamyl-6-carboxy-L-lysyl-D-alanyl-D-alanine (R04617, EC 6.3.2.10). Catalysed by UDP-N-acetylmuramoyl-tripeptide--D-alanyl-D-alanine ligase: THC_0791.
- L-Homoserine <=> L-Aspartate 4-semialdehyde. L-Homoserine + NAD+ <=> L-Aspartate 4-semialdehyde + NADH + H+ (R01773, EC 1.1.1.3). Catalysed by homoserine dehydrogenase: THC_0256.
- L-Homoserine <=> L-Aspartate 4-semialdehyde. L-Homoserine + NADP+ <=> L-Aspartate 4-semialdehyde + NADPH + H+ (R01775, EC 1.1.1.3). Catalysed by homoserine dehydrogenase: THC_0256.

Modules complete in this genome
- Lysine biosynthesis, DAP aminotransferase pathway, aspartate => lysine (M00527)
